# Monobactam biosynthesis - Methylomonas methanica
KEGG pathway mmt00261
Organism: Methylomonas methanica (Prokaryotes > Bacteria > other Gammaproteobacteria > Methylomonas)
Projected from a reference pathway through KEGG orthologs, so not all of it need apply to this organism.
Class: Metabolism > Biosynthesis of other secondary metabolites

Reactions
  L-4-Hydroxyphenylglycine + L-Arginine + L-Serine => Nocardicin G. 5 ATP + 3 L-4-Hydroxyphenylglycine + L-Arginine + L-Serine + H2O <=> 5 AMP + 5 Diphosphate + Nocardicin G + L-4-Hydroxyphenylglycyl-L-arginine (R10880). Catalysed by MbtH protein: Metme_3533.
  L-Aspartate => 4-Phospho-L-aspartate. ATP + L-Aspartate <=> ADP + 4-Phospho-L-aspartate (R00480, EC 2.7.2.4). Catalysed by aspartate kinase: Metme_0764.
  Sulfate => Adenylyl sulfate. ATP + Sulfate <=> Diphosphate + Adenylyl sulfate (R00529, EC 2.7.7.4). Catalysed by sulfate adenylyltransferase subunit 1: Metme_0519; sulfate adenylyltransferase subunit 2: Metme_0520.
  Pyruvate + L-Aspartate 4-semialdehyde => (2S,4S)-4-Hydroxy-2,3,4,5-tetrahydrodipicolinate. L-Aspartate 4-semialdehyde + Pyruvate <=> (2S,4S)-4-Hydroxy-2,3,4,5-tetrahydrodipicolinate + H2O (R10147, EC 4.3.3.7). Catalysed by 4-hydroxy-tetrahydrodipicolinate synthase: Metme_2832.
  (2S,4S)-4-Hydroxy-2,3,4,5-tetrahydrodipicolinate => 2,3,4,5-Tetrahydrodipicolinate. 2,3,4,5-Tetrahydrodipicolinate + NAD+ + H2O <=> (2S,4S)-4-Hydroxy-2,3,4,5-tetrahydrodipicolinate + NADH + H+ (R04198, EC 1.17.1.8). Catalysed by 4-hydroxy-tetrahydrodipicolinate reductase: Metme_3298.
  (2S,4S)-4-Hydroxy-2,3,4,5-tetrahydrodipicolinate => 2,3,4,5-Tetrahydrodipicolinate. 2,3,4,5-Tetrahydrodipicolinate + NADP+ + H2O <=> (2S,4S)-4-Hydroxy-2,3,4,5-tetrahydrodipicolinate + NADPH + H+ (R04199, EC 1.17.1.8). Catalysed by 4-hydroxy-tetrahydrodipicolinate reductase: Metme_3298.

Other genes on the map
  Metme_4023: aspartate-semialdehyde dehydrogenase [K00133; EC 1.2.1.11]
